Benzoate degradation - Planococcus glaciei
KEGG pathway pgq00362
Organism: Planococcus glaciei (Prokaryotes > Bacteria > Bacilli > Planococcus)
Derived from the reference map by orthology, which does not show that the pathway is active here.
Class: Metabolism > Xenobiotics biodegradation and metabolism

Catechol ortho-cleavage, catechol => 3-oxoadipate (module M00568, partly present)
1) Catechol => cis,cis-Muconate. Catechol + Oxygen <=> cis,cis-Muconate (R00817, EC 1.13.11.1). Catalysed by catechol 1,2-dioxygenase: FK545_06310.
2) cis,cis-Muconate <=> (S)-5-Oxo-2,5-dihydrofuran-2-acetate. Reaction R06989. No gene is listed for this step.
3) (S)-5-Oxo-2,5-dihydrofuran-2-acetate <=> 2-Oxo-2,3-dihydrofuran-5-acetate. Reaction R06990. No gene is listed for this step.
4) 2-Oxo-2,3-dihydrofuran-5-acetate => 3-Oxoadipate. 2-Oxo-2,3-dihydrofuran-5-acetate + H2O <=> 3-Oxoadipate (R02991, EC 3.1.1.24). Catalysed by 3-oxoadipate enol-lactonase: FK545_10920.

Further reactions
* 2-Hydroxymuconate <=> gamma-Oxalocrotonate (R03966, EC 5.3.2.6). Catalysed by 4-oxalocrotonate tautomerase: FK545_03465.
* 2-Carboxy-2,5-dihydro-5-oxofuran-2-acetate <=> 2-Oxo-2,3-dihydrofuran-5-acetate. 2-Carboxy-2,5-dihydro-5-oxofuran-2-acetate <=> 2-Oxo-2,3-dihydrofuran-5-acetate + CO2 (R03470, EC 4.1.1.44). Catalysed by 4-carboxymuconolactone decarboxylase: pcaC (FK545_04470).
* Acetoacetyl-CoA => Acetyl-CoA. 2 Acetyl-CoA <=> CoA + Acetoacetyl-CoA (R00238, EC 2.3.1.9). Catalysed by acetyl-CoA C-acetyltransferase: FK545_03355.
